Phosphatidylglycerol biosynthesis in Vibrio mimicus

Class: Phospholipid metabolism. Proteins placed by automatic annotation (unreviewed entries).

Sub-pathway: phosphatidylglycerol from CDP-diacylglycerol
Step 2 of 2: phosphatidylglycerophosphatase (EC 3.1.3.27). Genes: AL544_010395 (A0A2J9UY49)
  a 1,2-diacyl-sn-glycero-3-phospho-(1'-sn-glycero-3'-phosphate) + H2O = a 1,2-diacyl-sn-glycero-3-phospho-(1'-sn-glycerol) + phosphate [RHEA:33751]
